RNA biosynthesis > RNA polymerase II-dependent transcription > transcription co-activation > MEDIATOR complex > regulatory kinase module > component MED13
Tarenaya hassleriana, MapMan bin assignment (PLAZA 5.0)

Identifier: 15.3.4.4.4.2
Parent bin: RNA biosynthesis > RNA polymerase II-dependent transcription > transcription co-activation > MEDIATOR complex > regulatory kinase module

Genes assigned to this bin (2):
- THA.LOC104822680
- THA.LOC104810327
